# Cellular respiration > oxidative phosphorylation > ATP synthase complex > peripheral MF1 subcomplex

Organism: Marchantia polymorpha
Source: MapMan bin assignment (MapMan store resource 538)

Cellular respiration > oxidative phosphorylation > ATP synthase complex > peripheral MF1 subcomplex > subunit alpha (1):
yp_009479719.1

Cellular respiration > oxidative phosphorylation > ATP synthase complex > peripheral MF1 subcomplex > subunit beta (1):
mapoly0082s0043

Cellular respiration > oxidative phosphorylation > ATP synthase complex > peripheral MF1 subcomplex > subunit gamma (2):
mapoly0062s0010 mapoly0062s0085

Cellular respiration > oxidative phosphorylation > ATP synthase complex > peripheral MF1 subcomplex > subunit delta/OSCP (1):
mapoly0003s0068

Cellular respiration > oxidative phosphorylation > ATP synthase complex > peripheral MF1 subcomplex > subunit delta_ (2):
- mapoly0058s0111
- mapoly0067s0021

Cellular respiration > oxidative phosphorylation > ATP synthase complex > peripheral MF1 subcomplex > subunit epsilon (1):
- mapoly0001s0230

Identifier: 2.4.6.2
Parent bin: Cellular respiration > oxidative phosphorylation > ATP synthase complex
Child terms with annotated genes: Cellular respiration > oxidative phosphorylation > ATP synthase complex > peripheral MF1 subcomplex > subunit alpha (1); Cellular respiration > oxidative phosphorylation > ATP synthase complex > peripheral MF1 subcomplex > subunit beta (1); Cellular respiration > oxidative phosphorylation > ATP synthase complex > peripheral MF1 subcomplex > subunit gamma (2); Cellular respiration > oxidative phosphorylation > ATP synthase complex > peripheral MF1 subcomplex > subunit delta/OSCP (1); Cellular respiration > oxidative phosphorylation > ATP synthase complex > peripheral MF1 subcomplex > subunit delta_ (2); Cellular respiration > oxidative phosphorylation > ATP synthase complex > peripheral MF1 subcomplex > subunit epsilon (1)
